# RNA processing > RNA surveillance > exosome complex > associated co-factor activities > exoribonuclease (RRP6L)

Organism: Brassica rapa
Source: MapMan bin assignment (PLAZA 5.0)

Genes assigned to this bin (5):
- BraA10t43381Z
- BraA04t18006Z
- BraA01t02832Z
- BraA05t20551Z
- BraA05t20260Z

Identifier: 16.4.1.2.1
Parent bin: RNA processing > RNA surveillance > exosome complex > associated co-factor activities
